MapMan bin: Protein homeostasis > ubiquitin-proteasome system > ubiquitin-fold protein deconjugation > ubiquitin deconjugation > OTU deubiquitinase activities > deubiquitinase (OTU2)
Species: Brassica oleracea
Database: MapMan bin assignment (PLAZA 5.0)
Identifier: 19.2.3.1.2.2
Parent bin: Protein homeostasis > ubiquitin-proteasome system > ubiquitin-fold protein deconjugation > ubiquitin deconjugation > OTU deubiquitinase activities

Genes assigned to this bin (1):
- BolC6t35706H
